# mTOR signaling pathway - Procambarus clarkii (red swamp crayfish)
KEGG pathway pcla04150
Organism: Procambarus clarkii (red swamp crayfish) (Eukaryotes > Animals > other Arthropods > Crustaceans)
Projected from a reference pathway through KEGG orthologs, so not all of it need apply to this organism.
Class: Environmental Information Processing > Signal transduction

## Interactions and regulation (reference wiring, genes placed by orthology)
L-Leucine inhibits 123762956 [SESN2].
123762956 [SESN2] inhibits mio group (mio, Nup44A, Wdr24, Wdr59, Sec13).
mio group inhibits Iml1/Nprl2/Nprl3.
Iml1/Nprl2/Nprl3 inhibits RagA-B.
RagA-B binds RagC-D.
123754344 [SLC7A5] binds CD98hc.
AMP activates AMPKalpha/123772224 [PRKAA].
AMPKalpha/123772224 [PRKAA] activates the complex of Tsc1/123760615 [TSC2]/123760744 [TSC2] + TBC1d7 by phosphorylation.
AMPKalpha/123772224 [PRKAA] inhibits mTor by phosphorylation.
The complex of Tsc1/123760615 [TSC2]/123760744 [TSC2] + TBC1d7 inhibits Rheb.
Rheb activates mTor.
mTor binds 123767568 [MLST8]/138355478 [MLST8], raptor and Tti1.
mTor activates CLIP-190, Lpin and 123757510 [RPS6KB] by phosphorylation.
mTor inhibits Atg1 by phosphorylation.
123757510 [RPS6KB] activates RpS6 by phosphorylation.
The complex of Lkb1 + Stlk + Mo25 activates AMPKalpha/123772224 [PRKAA] by phosphorylation.
123773151 [SLC38A9] activates Lamtor1 group (Lamtor1, Lamtor2, Lamtor3, Lamtor4, Lamtor5).
Lamtor1 group activates the complex of RagA-B + RagC-D.
The complex of RagA-B + RagC-D activates mTor.
Vha55 group (Vha55, Vha44, Vha13, VhaSFD, 123771441 [ATPeV1A], 123772434 [ATPeV1D]) activates Lamtor1 group.
123775146 [FNIP2] binds BHD.
The complex of BHD + 123775146 [FNIP2] activates the complex of RagA-B + RagC-D.
Skp2 inhibits RagA-B by ubiquitination.
Wnt2 group (Wnt2, 123747509 [WNT1], 123763912 [WNT2], 123750424 [WNT4], 123747510 [WNT6], 123760882 [WNT10], 123746322 [WNT11], 123773842 [WNT16]) activates the complex of fz group (fz, 123755545 [FZD2], 123768457 [FZD4], 123761599 [FZD5_8], 123758302 [FZD9_10]) + arr.
The complex of fz group + arr activates dsh.
dsh inhibits 123770066 [GSK3B].
123770066 [GSK3B] activates the complex of Tsc1/123760615 [TSC2]/123760744 [TSC2] + TBC1d7 by phosphorylation.
fz group binds arr.
123774433 [PTEN] inhibits Phosphatidylinositol-3,4,5-trisphosphate by phosphorylation.
Phosphatidylinositol-3,4,5-trisphosphate activates Pdk1.
Pdk1 activates 123764507 [AKT]/123771828 [AKT] by phosphorylation.
123764507 [AKT]/123771828 [AKT] activates 123766496 [IKBKA].
123764507 [AKT]/123771828 [AKT] inhibits 123746027 [AKT1S1] and the complex of Tsc1/123760615 [TSC2]/123760744 [TSC2] + TBC1d7 by phosphorylation.
123746027 [AKT1S1] inhibits raptor and mTor.
123766496 [IKBKA] activates mTor by phosphorylation.
mTor binds 123766841 [RICTOR]/138353970 [RICTOR].
mTor activates Rho1/123761674 [RHOA], Pkc53E and 123760293 [SGK1] by phosphorylation.
123766841 [RICTOR]/138353970 [RICTOR] binds Sin1 and 123757196 [PRR5].
123747754 [IGF1R] group (123747754 [IGF1R], 123759723 [IGF1R], 123773031 [IGF1R], 123763973 [INSR]) activates drk and 138352101 [IRS1].
drk activates Sos.
Sos activates Ras85D.
Ras85D activates Raf.
Raf activates Dsor1/123764886 [MAP2K1] by phosphorylation.
Dsor1/123764886 [MAP2K1] activates rl by phosphorylation.
rl activates S6kII by phosphorylation.
rl inhibits the complex of Tsc1/123760615 [TSC2]/123760744 [TSC2] + TBC1d7 by phosphorylation.
S6kII inhibits the complex of Tsc1/123760615 [TSC2]/123760744 [TSC2] + TBC1d7 by phosphorylation.
138352101 [IRS1] activates Pi3K21B/123754474 [PIK3CA_B_D]/123764778 [PIK3CA_B_D] by phosphorylation.
Pi3K21B/123754474 [PIK3CA_B_D]/123764778 [PIK3CA_B_D] activates Phosphatidylinositol-3,4,5-trisphosphate.
Pi3K21B/123754474 [PIK3CA_B_D]/123764778 [PIK3CA_B_D] activates mTor by phosphorylation.
123757510 [RPS6KB] inhibits 138352101 [IRS1] by phosphorylation.

## Genes
123763912: wingless-type MMTV integration site family, member 2 [K00182]
123750424: wingless-type MMTV integration site family, member 4 [K00408]
123747510: wingless-type MMTV integration site family, member 6 [K00445]
Wnt2 (123753989): wingless-type MMTV integration site family, member 7 [K00572]
123754474: phosphatidylinositol 4,5-bisphosphate 3-kinase catalytic subunit alpha isoform isoform X1 [K00922; EC 2.7.1.153]
123764778: LOW QUALITY PROTEIN: phosphatidylinositol 4,5-bisphosphate 3-kinase catalytic subunit delta isoform [K00922; EC 2.7.1.153]
123774433: uncharacterized protein LOC123774433 isoform X1 [K01110; EC 3.1.3.16, 3.1.3.48, 3.1.3.67]
123760882: wingless-type MMTV integration site family, member 10 [K01357]
123746322: wingless-type MMTV integration site family, member 11 [K01384]
123773842: wingless-type MMTV integration site family, member 16 [K01558]
VhaSFD (123770267): V-type H+-transporting ATPase subunit H [K02144]
123771441: V-type H+-transporting ATPase subunit A [K02145; EC 7.1.2.2]
Vha55 (123765747): V-type H+-transporting ATPase subunit B [K02147]
Vha44 (123771463): V-type H+-transporting ATPase subunit C [K02148]
123772434: V-type H+-transporting ATPase subunit D [K02149]
Vha13 (123757965): V-type H+-transporting ATPase subunit G [K02152]
123755545: frizzled-8 [K02235]
dsh (123774786): segment polarity protein dishevelled [K02353]
123768457: frizzled-4 [K02354]
123761599: frizzled-5 [K02375]
fz (123761751): frizzled-2-like [K02432]
Pi3K21B (123745389): phosphatidylinositol 3-kinase regulatory subunit alpha isoform X1 [K02649]
Pkc53E (123772402): protein kinase C, brain isozyme isoform X1 [K02677; EC 2.7.11.13]
123758302: frizzled-10 [K02842]
RpS6 (123769988): small subunit ribosomal protein S6e [K02991]
arr (123771616): low-density lipoprotein receptor-related protein 6 [K03068]
123770066: glycogen synthase kinase-3 beta-like isoform X1 [K03083; EC 2.7.11.26]
Sos (123762058): son of sevenless [K03099]
123747509: protein wingless [K03209]
eIF4EHP (123767138): translation initiation factor 4E [K03259]
123774007: translation initiation factor 4E [K03259]
Skp2 (123768744): F-box and leucine-rich repeat protein 1 (S-phase kinase-associated protein 2) [K03875]
drk (123746149): growth factor receptor-bound protein 2 isoform X1 [K04364]
Raf (123762745): serine/threonine-protein kinase A-Raf-like isoform X1 [K04365; EC 2.7.11.1]
123764886: uncharacterized protein LOC123764886 [K04368; EC 2.7.12.2]
Dsor1 (123772113): dual specificity mitogen-activated protein kinase kinase 1-like isoform X1 [K04368; EC 2.7.12.2]
Lamtor3 (123756350): ragulator complex protein LAMTOR3 [K04370]
rl (123763922): mitogen-activated protein kinase 1-like [K04371; EC 2.7.11.24]
S6kII (123758681): ribosomal protein S6 kinase alpha-2-like isoform X1 [K04373; EC 2.7.11.1]
123764507: RAC-beta serine/threonine-protein kinase B-like [K04456; EC 2.7.11.1]
123771828: RAC serine/threonine-protein kinase-like [K04456; EC 2.7.11.1]
123766496: inhibitor of nuclear factor kappa-B kinase subunit alpha-like [K04467; EC 2.7.11.10]
Rho1 (123760862): ras-like GTP-binding protein Rho1 isoform X2 [K04513]
123761674: ras-like GTP-binding protein Rho1 [K04513]
123763973: uncharacterized protein [K04527; EC 2.7.10.1]
123757510: ribosomal protein S6 kinase beta-1-like [K04688; EC 2.7.11.1]
123747754: insulin receptor-related protein-like [K05087; EC 2.7.10.1]
123759723: insulin-like growth factor 1 receptor isoform X1 [K05087; EC 2.7.10.1]
123773031: insulin-like peptide receptor [K05087; EC 2.7.10.1]
Pdk1 (123759444): 3-phosphoinositide-dependent protein kinase 1 isoform X1 [K06276; EC 2.7.11.1]
CD98hc (123756860): amino acid transporter heavy chain SLC3A2 [K06519]
123772224: putative CBL-interacting protein kinase 27 [K07198; EC 2.7.11.31]
AMPKalpha (123773381): 5'-AMP-activated protein kinase catalytic subunit alpha-2 isoform X1 [K07198; EC 2.7.11.31]
mTor (123771012): serine/threonine-protein kinase mTOR [K07203; EC 2.7.11.1]
raptor (123762949): regulatory-associated protein of mTOR isoform X1 [K07204]
Tsc1 (123763533): tuberous sclerosis 1 [K07206]
123760615: tuberin-like isoform X1 [K07207]
123760744: tuberin-like [K07207]
Rheb (123767632): Ras homolog enriched in brain [K07208]
Lkb1 (123746807): serine/threonine-protein kinase stk11-like [K07298; EC 2.7.11.1]
Ras85D (123767547): ras-like protein 1 [K07827]
123767568: target of rapamycin complex subunit lst8 [K08266]
138355478: target of rapamycin complex subunit lst8-like [K08266]
123766841: rapamycin-insensitive companion of mTOR isoform X1 [K08267]
138353970: rapamycin-insensitive companion of mTOR-like isoform X1 [K08267]
Atg1 (123755030): serine/threonine-protein kinase unc-51 isoform X1 [K08269; EC 2.7.11.1]
Stlk (123744857): STE20-related kinase adapter protein alpha-like isoform X1 [K08271]
Mo25 (123746102): calcium binding protein 39 [K08272]
BHD (123764958): folliculin [K09594]
CLIP-190 (123764747): CAP-Gly domain-containing linker protein 1 [K10421]
123760293: serine/threonine-protein kinase Sgk2-like [K13302; EC 2.7.11.1]
123754344: Y+L amino acid transporter 2 isoform X1 [K13780]
Sec13 (123761615): protein SEC13 homolog [K14004]
Nup44A (123760247): nucleoporin SEH1 [K14299]
123773151: solute carrier family 38 (sodium-coupled neutral amino acid transporter), member 9 [K14995]
Lpin (123768944): phosphatidate phosphatase LPIN3-like [K15728; EC 3.1.3.4]
138352101: serine-rich adhesin for platelets-like isoform X1 [K16172]
123746027: uncharacterized protein isoform X2 [K16184]
RagA-B (123765443): Ras-related GTP-binding protein A/B [K16185]
RagC-D (123771657): Ras-related GTP-binding protein C/D [K16186]
Lamtor5 (123769538): ragulator complex protein LAMTOR5 [K16344]
123762956: sestrin 2 [K20394]
TBC1d7 (123772707): uncharacterized protein TBC1d7 isoform X2 [K20396]
Lamtor1 (123760248): ragulator complex protein LAMTOR1 [K20397]
Lamtor2 (123773762): ragulator complex protein LAMTOR2 [K20398]
Lamtor4 (123766122): ragulator complex protein LAMTOR4 [K20399]
123775146: folliculin-interacting protein 2 [K20401]
Tti1 (123759465): TELO2-interacting protein 1 [K20403]
Iml1 (123774415): GATOR complex protein Iml1 isoform X1 [K20404]
Nprl2 (123758241): GATOR1 complex protein NPRL2 [K20405]
Nprl3 (123756139): GATOR1 complex protein NPRL3 isoform X1 [K20406]
mio (123758275): GATOR2 complex protein MIOS isoform X2 [K20407]
Wdr24 (123767373): GATOR2 complex protein WDR24 isoform X2 [K20408]
Wdr59 (123773464): GATOR2 complex protein WDR59 isoform X1 [K20409]
Sin1 (123746602): target of rapamycin complex 2 subunit MAPKAP1 [K20410]
123757196: uncharacterized protein isoform X1 [K20411]
